Lipoprotein biosynthesis (signal peptide cleavage) in Thermophagus xiamenensis

Class: Protein modification. Proteins placed by automatic annotation (unreviewed entries).

Other members. Genes: lspA (SAMN05444380_11971, A0A1I2DQR3)
